Organism: Pseudobacteriovorax antillogorgiicola. Proteins placed by automatic annotation (unreviewed entries).

Sub-pathway: L-histidine from 5-phospho-alpha-D-ribose 1-diphosphate
Step 1 of 9: ATP phosphoribosyltransferase (EC 2.4.2.17). Genes: hisG (SAMN06296036_13249, A0A1Y6CN74)
  1-(5-phospho-beta-D-ribosyl)-ATP + diphosphate = 5-phospho-alpha-D-ribose 1-diphosphate + ATP [RHEA:18473]
Step 3 of 9: phosphoribosyl-AMP cyclohydrolase (EC 3.5.4.19); phosphoribosyl-ATP diphosphatase (EC 3.6.1.31). Genes: hisI (SAMN06296036_13243, A0A1Y6CMR6)
  1-(5-phospho-beta-D-ribosyl)-5'-AMP + H2O = 1-(5-phospho-beta-D-ribosyl)-5-[(5-phospho-beta-D-ribosylamino)methylideneamino]imidazole-4-carboxamide [RHEA:20049]
  1-(5-phospho-beta-D-ribosyl)-ATP + H2O = 1-(5-phospho-beta-D-ribosyl)-5'-AMP + diphosphate + H(+) [RHEA:22828]
Step 4 of 9: 1-(5-phosphoribosyl)-5-[(5-phosphoribosylamino)methylideneamino]imidazole-4-carboxamide isomerase (EC 5.3.1.16). Genes: hisA (SAMN06296036_13245, A0A1Y6CTJ2)
  1-(5-phospho-beta-D-ribosyl)-5-[(5-phospho-beta-D-ribosylamino)methylideneamino]imidazole-4-carboxamide = 5-[(5-phospho-1-deoxy-D-ribulos-1-ylimino)methylamino]-1-(5-phospho-beta-D-ribosyl)imidazole-4-carboxamide [RHEA:15469]
Step 5 of 9: imidazole glycerol-phosphate synthase (EC 4.3.2.10). Genes: hisF (SAMN06296036_13244, A0A1Y6CN66)
  5-[(5-phospho-1-deoxy-D-ribulos-1-ylimino)methylamino]-1-(5-phospho-beta-D-ribosyl)imidazole-4-carboxamide + L-glutamine = D-erythro-1-(imidazol-4-yl)glycerol 3-phosphate + 5-amino-1-(5-phospho-beta-D-ribosyl)imidazole-4-carboxamide + L-glutamate + H(+) [RHEA:24793]
Step 5 of 9: imidazole glycerol-phosphate synthase (EC 4.3.2.10); glutaminase (EC 3.5.1.2). Genes: hisH (SAMN06296036_13246, A0A1Y6CVS6)
  5-[(5-phospho-1-deoxy-D-ribulos-1-ylimino)methylamino]-1-(5-phospho-beta-D-ribosyl)imidazole-4-carboxamide + L-glutamine = D-erythro-1-(imidazol-4-yl)glycerol 3-phosphate + 5-amino-1-(5-phospho-beta-D-ribosyl)imidazole-4-carboxamide + L-glutamate + H(+) [RHEA:24793]
  L-glutamine + H2O = L-glutamate + NH4(+) [RHEA:15889]
Step 6 of 9: imidazoleglycerol-phosphate dehydratase (EC 4.2.1.19); histidinol-phosphatase (EC 3.1.3.15). Genes: hisB (SAMN06296036_13247, A0A1Y6CNX1)
  D-erythro-1-(imidazol-4-yl)glycerol 3-phosphate = 3-(imidazol-4-yl)-2-oxopropyl phosphate + H2O [RHEA:11040]
  L-histidinol phosphate + H2O = L-histidinol + phosphate [RHEA:14465]
Step 9 of 9: histidinol dehydrogenase (EC 1.1.1.23). Genes: hisD (SAMN06296036_13248, A0A1Y6CMS6)
  L-histidinol + 2 NAD(+) + H2O = L-histidine + 2 NADH + 3 H(+) [RHEA:20641]

Pathway: L-histidine biosynthesis (amino-acid biosynthesis) in Pseudobacteriovorax antillogorgiicola.
